Pathway: RNA polymerase - Methanosarcina horonobensis
KEGG pathway mhor03020
Organism: Methanosarcina horonobensis (Prokaryotes > Archaea > Methanobacteriota > Methanosarcina)
Genes are placed on KEGG's reference pathway by orthology. The organism may not use every step.
Class: Genetic Information Processing > Transcription

Genes
* MSHOH_1031: DNA-directed RNA polymerase subunit B' [K03044; EC 2.7.7.6]
* MSHOH_1032: DNA-directed RNA polymerase subunit B'' [K03045; EC 2.7.7.6]
* MSHOH_1030: DNA-directed RNA polymerase subunit A' [K03041; EC 2.7.7.6]
* MSHOH_1029: DNA-directed RNA polymerase subunit A'' [K03042; EC 2.7.7.6]
* MSHOH_3189: DNA-directed RNA polymerase subunit D [K03047; EC 2.7.7.6]
* MSHOH_3506: DNA-directed RNA polymerase subunit L [K03056; EC 2.7.7.6]
* MSHOH_0828: DNA-directed RNA polymerase subunit E' [K03049; EC 2.7.7.6]
* MSHOH_2774: DNA-directed RNA polymerase subunit F [K03051; EC 2.7.7.6]
* MSHOH_1033: DNA-directed RNA polymerase subunit H [K03053; EC 2.7.7.6]
* MSHOH_3629: DNA-directed RNA polymerase subunit K [K03055; EC 2.7.7.6]
* MSHOH_3630: DNA-directed RNA polymerase subunit N [K03058; EC 2.7.7.6]
* MSHOH_2683: DNA-directed RNA polymerase subunit P [K03059; EC 2.7.7.6]
